Pathway: Phenylalanine, tyrosine and tryptophan biosynthesis - Variovorax xiamenensis
KEGG pathway vaw00400
Organism: Variovorax xiamenensis (Prokaryotes > Bacteria > Betaproteobacteria > Variovorax)
Genes are placed on KEGG's reference pathway by orthology. The organism may not use every step.
Only part of this genome's gene assignments is listed here.
Class: Metabolism > Amino acid metabolism

Shikimate pathway, phosphoenolpyruvate + erythrose-4P => chorismate (module M00022, complete in this genome)
Step 1: Phosphoenolpyruvate + D-Erythrose 4-phosphate => 2-Dehydro-3-deoxy-D-arabino-heptonate 7-phosphate. Phosphoenolpyruvate + D-Erythrose 4-phosphate + H2O <=> 2-Dehydro-3-deoxy-D-arabino-heptonate 7-phosphate + Orthophosphate (R01826, EC 2.5.1.54). Catalysed by 3-deoxy-7-phosphoheptulonate synthase: SFB74_05500, SFB74_05935.
Step 2: 2-Dehydro-3-deoxy-D-arabino-heptonate 7-phosphate => 3-Dehydroquinate. 2-Dehydro-3-deoxy-D-arabino-heptonate 7-phosphate <=> 3-Dehydroquinate + Orthophosphate (R03083, EC 4.2.3.4). Catalysed by 3-dehydroquinate synthase: aroB (SFB74_06980).
Step 3: 3-Dehydroquinate <=> 3-Dehydroshikimate. 3-Dehydroquinate <=> 3-Dehydroshikimate + H2O (R03084, EC 4.2.1.10). Catalysed by 3-dehydroquinate dehydratase II: aroQ (SFB74_05030), aroQ (SFB74_22045).
Step 4: 3-Dehydroshikimate <=> Shikimate. Shikimate + NADP+ <=> 3-Dehydroshikimate + NADPH + H+ (R02413, EC 1.1.1.25). Catalysed by shikimate dehydrogenase: aroE (SFB74_05455).
Step 5: Shikimate => Shikimate 3-phosphate. Reaction R02412.
Step 6: Shikimate 3-phosphate <=> 5-O-(1-Carboxyvinyl)-3-phosphoshikimate. Reaction R03460.
Step 7: 5-O-(1-Carboxyvinyl)-3-phosphoshikimate => Chorismate. 5-O-(1-Carboxyvinyl)-3-phosphoshikimate <=> Chorismate + Orthophosphate (R01714, EC 4.2.3.5). Catalysed by chorismate synthase: aroC (SFB74_20455).

Tryptophan biosynthesis, chorismate => tryptophan (module M00023, complete in this genome)
Step 1: Chorismate => Anthranilate. Chorismate + Ammonia <=> Anthranilate + Pyruvate + H2O (R00985, EC 4.1.3.27). Catalysed by anthranilate synthase component I: trpE (SFB74_03860). Alternatively: Chorismate + L-Glutamine <=> Anthranilate + Pyruvate + L-Glutamate (R00986, EC 4.1.3.27). Catalysed by anthranilate synthase component I: trpE.
Step 2: Anthranilate <=> N-(5-Phospho-D-ribosyl)anthranilate. Reaction R01073.
Step 3: N-(5-Phospho-D-ribosyl)anthranilate <=> 1-(2-Carboxyphenylamino)-1-deoxy-D-ribulose 5-phosphate. Reaction R03509.
Step 4: 1-(2-Carboxyphenylamino)-1-deoxy-D-ribulose 5-phosphate <=> Indoleglycerol phosphate. Reaction R03508.
Step 5: Indoleglycerol phosphate <=> L-Tryptophan. L-Serine + Indoleglycerol phosphate <=> L-Tryptophan + D-Glyceraldehyde 3-phosphate + H2O (R02722, EC 4.2.1.20). Catalysed by tryptophan synthase alpha chain: trpA (SFB74_08775).

Phenylalanine biosynthesis, chorismate => phenylpyruvate => phenylalanine (module M00024, complete in this genome)
Step 1: Chorismate <=> Prephenate (R01715, EC 5.4.99.5). Catalysed by chorismate mutase / prephenate dehydratase: pheA (SFB74_09865).
Step 2: Prephenate => Phenylpyruvate. Prephenate <=> Phenylpyruvate + H2O + CO2 (R01373, EC 4.2.1.51). Catalysed by chorismate mutase / prephenate dehydratase: pheA.
Step 3: Phenylpyruvate <=> L-Phenylalanine. L-Phenylalanine + 2-Oxoglutarate <=> Phenylpyruvate + L-Glutamate (R00694, EC 2.6.1.1). Catalysed by aspartate aminotransferase: SFB74_02225.

Further reactions
- 3-(4-Hydroxyphenyl)pyruvate <=> L-Tyrosine. L-Tyrosine + 2-Oxoglutarate <=> 3-(4-Hydroxyphenyl)pyruvate + L-Glutamate (R00734, EC 2.6.1.1). Catalysed by aspartate aminotransferase: SFB74_02225.
- L-Arogenate => L-Phenylalanine. L-Arogenate <=> L-Phenylalanine + H2O + CO2 (R00691, EC 4.2.1.51). Catalysed by chorismate mutase / prephenate dehydratase: pheA.
- Indoleglycerol phosphate <=> Indole. Indoleglycerol phosphate <=> Indole + D-Glyceraldehyde 3-phosphate (R02340, EC 4.2.1.20). Catalysed by tryptophan synthase alpha chain: trpA.
- Indole => L-Tryptophan. L-Serine + Indole <=> L-Tryptophan + H2O (R00674, EC 4.2.1.20). Catalysed by tryptophan synthase alpha chain: trpA.
- L-Phenylalanine => L-Tyrosine. Tetrahydrobiopterin + L-Phenylalanine + Oxygen <=> Dihydrobiopterin + L-Tyrosine + H2O (R01795, EC 1.14.16.1). Catalysed by phenylalanine-4-hydroxylase: phhA (SFB74_29600).

Modules complete in this genome
- Shikimate pathway, phosphoenolpyruvate + erythrose-4P => chorismate (M00022)
- Tryptophan biosynthesis, chorismate => tryptophan (M00023)
- Phenylalanine biosynthesis, chorismate => phenylpyruvate => phenylalanine (M00024)
- Tyrosine biosynthesis, chorismate => HPP => tyrosine (M00025)
